Murein Biosynthesis in Agromyces italicus DSM 16388
Subsystem of EMBL GEMs Agromyces italicus DSM 16388, a genome-scale metabolic model of Agromyces italicus DSM 16388. It holds 4 reactions and 3 genes.
The model file names no subsystems; reactions are grouped by the subsystem or pathway that their identifiers have in BiGG, VMH, KEGG or MetaCyc, so a group may be only a fragment of its pathway.

reaction | equation | compartment | EC | gene rule | PMID
N-Acetylneuraminate pyruvate-lyase | N-Acetyl-D-mannosamine + H2O + Phosphoenolpyruvate => N-Acetylneuraminate + Phosphate | cytosol | 2.5.1.56 | WP_022889846.1 | -
Murein polymerizing transglycosylase | 2 Undecaprenyl-diphospho-N-acetylmuramoyl-(N-acetylglucosamine)-L-ala-D-glu-meso-2,6-diaminopimeloyl-D-ala-D-ala [cytosol] => 2 H+ [cytosol] + 2 Undecaprenyl diphosphate [cytosol] + Two linked disacharide pentapeptide murein units (uncrosslinked, middle of chain) [periplasm] | several | - | WP_084620760.1 | -
Murein crosslinking transpeptidase 1B:(A2pm->A2pm) (periplasm) | Two linked disacharide pentapeptide murein units (uncrosslinked, middle of chain) => D-Alanyl-D-alanine + Two disacharide linked murein units, pentapeptide corsslinked tripeptide (A2pm->A2pm) (middle of chain) | periplasm | - | WP_022889135.1 | -
Murein L,D-carboxypeptidase (murein5px3p) (periplasm) | H2O + Two disacharide linked murein units, pentapeptide corsslinked tripeptide (A2pm->A2pm) (middle of chain) => D-Alanyl-D-alanine + Two disacharide linked murein units, tripeptide crosslinked tripeptide (A2pm->A2pm) (middle of chain) | periplasm | 3.4.17.13 | - | -